CTP biosynthesis via salvage pathway in Colletotrichum incanum

Class: Pyrimidine metabolism. Proteins placed by automatic annotation (unreviewed entries).

Sub-pathway: CTP from cytidine
Step 1 of 3: uridine/cytidine kinase (EC 2.7.1.48). Genes: CI238_02371 (A0A167A9A6)
  uridine + ATP = UMP + ADP + H(+) [RHEA:16825]
  cytidine + ATP = CMP + ADP + H(+) [RHEA:24674]
